# Benzoate degradation - Helicobacter gastrocanis
KEGG pathway hgs00362
Organism: Helicobacter gastrocanis (Prokaryotes > Bacteria > Campylobacterota > Helicobacter)
The steps and any description are KEGG's general ones. This genome's genes are matched to them by orthology.
Only part of this genome's gene assignments is listed here.
Class: Metabolism > Xenobiotics biodegradation and metabolism

[Reactions]
2-Hydroxymuconate <=> gamma-Oxalocrotonate (R03966, EC 5.3.2.6). Catalysed by 4-oxalocrotonate tautomerase: dmpI (NHP190003_01560).
Acetoacetyl-CoA => Acetyl-CoA. 2 Acetyl-CoA <=> CoA + Acetoacetyl-CoA (R00238, EC 2.3.1.9). Catalysed by acetyl-CoA C-acetyltransferase: fadA (NHP190003_03520).
